Organism: Radiobacillus deserti. Proteins placed by automatic annotation (unreviewed entries).

Member: glycine hydroxymethyltransferase (EC 2.1.2.1). Genes: glyA (FN924_16705, A0A516KJV8)
  (6R)-5,10-methylene-5,6,7,8-tetrahydrofolate + glycine + H2O = (6S)-5,6,7,8-tetrahydrofolate + L-serine [RHEA:15481]
Member: methylenetetrahydrofolate dehydrogenase (NADP(+)) (EC 1.5.1.5); methenyltetrahydrofolate cyclohydrolase (EC 3.5.4.9). Genes: folD (FN924_10405, A0A516KGN8)
  (6R)-5,10-methylene-5,6,7,8-tetrahydrofolate + NADP(+) = (6R)-5,10-methenyltetrahydrofolate + NADPH [RHEA:22812]
  (6R)-5,10-methenyltetrahydrofolate + H2O = (6R)-10-formyltetrahydrofolate + H(+) [RHEA:23700]

Pathway: tetrahydrofolate interconversion (one-carbon metabolism) in Radiobacillus deserti.
